Pathway: Bacterial chemotaxis - Haloplanus rubicundus CBA1112
KEGG pathway haq02030
Organism: Haloplanus rubicundus CBA1112 (Prokaryotes > Archaea > Methanobacteriota > Haloplanus)
Genes are placed on KEGG's reference pathway by orthology. The organism may not use every step.
Class: Cellular Processes > Cell motility

Chemotaxis is the process by which cells sense chemical gradients in their environment and then move towards more favorable conditions. In chemotaxis, events at the receptors control autophosphorylation of the CheA histidine kinase, and the phosphohistidine is the substrate for the response regulator CheY, which catalyzes the transfer of the phosphoryl group to a conserved aspartate. The resulting CheY-P can interact with the switch mechanism in the motor. This interaction causes a change in behavior, such as in direction or speed of rotation of flagella.

## Interactions and regulation (reference wiring, genes placed by orthology)
DU484_10485 [cheA] activates DU484_10415 [cheY] and DU484_10490 [cheB] by phosphorylation.
DU484_10490 [cheB] activates and inhibits DU484_01355 [mcp] group (DU484_01355 [mcp], DU484_02490 [mcp], DU484_03370 [mcp], DU484_03640 [mcp], DU484_03870 [mcp], DU484_05340 [mcp], DU484_09755 [mcp], DU484_12295 [mcp], DU484_12525 [mcp]) by demethylation.
DU484_01355 [mcp] group activates the complex of DU484_10365 [cheW]/DU484_10495 [cheW] + DU484_10485 [cheA].
DU484_10415 [cheY] dissociates from DU484_10420 [cheC].
DU484_10420 [cheC] binds DU484_10425 [cheD].
DU484_10425 [cheD] activates DU484_01355 [mcp] group.
DU484_10480 [cheR] activates and inhibits DU484_01355 [mcp] group by methylation.

## Genes
DU484_01355: methyl-accepting chemotaxis protein [K03406]
DU484_02490: PAS domain S-box protein [K03406]
DU484_03370: PAS domain-containing protein [K03406]
DU484_03640: methyl-accepting chemotaxis protein [K03406]
DU484_03870: methyl-accepting chemotaxis protein [K03406]
DU484_05340: methyl-accepting chemotaxis protein [K03406]
DU484_09755: methyl-accepting chemotaxis protein [K03406]
DU484_12295: hypothetical protein [K03406]
DU484_12525: sensor histidine kinase [K03406]
DU484_10485: chemotaxis protein CheA [K03407; EC 2.7.13.3]
DU484_10365: chemotaxis protein CheW [K03408]
DU484_10495: chemotaxis protein CheW [K03408]
DU484_10415: response regulator [K03413]
DU484_10420: chemotaxis protein CheA [K03410]
DU484_10490: chemotaxis response regulator protein-glutamate methylesterase [K03412; EC 3.1.1.61, 3.5.1.44]
DU484_10425: chemotaxis protein CheD [K03411; EC 3.5.1.44]
DU484_10480: protein-glutamate O-methyltransferase CheR [K00575; EC 2.1.1.80]

## Compounds on the reference map, across all species
L-Aspartate; Dipeptide; D-Ribose; D-Galactose; Maltose; Serine
